Pentose phosphate pathway in Marixanthomonas ophiurae

Class: Carbohydrate degradation. Proteins placed by automatic annotation (unreviewed entries).

Sub-pathway: D-glyceraldehyde 3-phosphate and beta-D-fructose 6-phosphate from D-ribose 5-phosphate and D-xylulose 5-phosphate (non-oxidative stage)
Step 2 of 3: transaldolase (EC 2.2.1.2). Genes: fsa (DZ858_11275, A0A3E1Q6S0)
  D-sedoheptulose 7-phosphate + D-glyceraldehyde 3-phosphate = D-erythrose 4-phosphate + beta-D-fructose 6-phosphate [RHEA:17053]
